Hexose metabolism in Pieris macdunnoughi

Class: Carbohydrate metabolism. Proteins placed by automatic annotation (unreviewed entries).

Member: aldose 1-epimerase (EC 5.1.3.3). Genes: PMACD_LOCUS1390 (A0A821M826)
  alpha-D-glucose = beta-D-glucose [RHEA:10264]
  alpha-D-galactose = beta-D-galactose [RHEA:28675]
Member: hexokinase (EC 2.7.1.1); glucokinase (EC 2.7.1.2). Genes: PMACD_LOCUS11399 (A0A821V516)
  D-glucose + ATP = D-glucose 6-phosphate + ADP + H(+) [RHEA:17825]
  a D-hexose + ATP = a D-hexose 6-phosphate + ADP + H(+) [RHEA:22740]
  D-fructose + ATP = D-fructose 6-phosphate + ADP + H(+) [RHEA:16125]
Member: hexokinase (EC 2.7.1.1); glucokinase (EC 2.7.1.2). Genes: PMACD_LOCUS3479 (A0A821PGE7)
  D-glucose + ATP = D-glucose 6-phosphate + ADP + H(+) [RHEA:17825]
  a D-hexose + ATP = a D-hexose 6-phosphate + ADP + H(+) [RHEA:22740]
  D-fructose + ATP = D-fructose 6-phosphate + ADP + H(+) [RHEA:16125]
  D-mannose + ATP = D-mannose 6-phosphate + ADP + H(+) [RHEA:11028]
